Histidine metabolism in Kibdelosporangium phytohabitans KLBMP1111
Subsystem of EMBL GEMs Kibdelosporangium phytohabitans KLBMP1111, a genome-scale metabolic model of Kibdelosporangium phytohabitans KLBMP1111. It holds 16 reactions and 19 genes.
The model file names no subsystems; reactions are grouped by the subsystem or pathway that their identifiers have in BiGG, VMH, KEGG or MetaCyc, so a group may be only a fragment of its pathway.

1. Allantoate amidinohydrolase  reversible (ALLTAHr), EC 3.5.3.4
   Allantoate + H2O <-> (-)-Ureidoglycolate + Urea  (cytosol)
   Genes: WP_054294933.1 or WP_054295434.1

2. Phosphoribosylpyrophosphate synthetase (PRPPS), EC 2.7.6.1
   ATP + Alpha-D-Ribose 5-phosphate <-> AMP + H+ + 5-Phospho-alpha-D-ribose 1-diphosphate  (cytosol)
   Genes: WP_054288481.1

3. ATP phosphoribosyltransferase (ATPPRT), EC 2.4.2.17
   ATP + 5-Phospho-alpha-D-ribose 1-diphosphate -> Diphosphate + 1-(5-Phosphoribosyl)-ATP  (cytosol)
   Genes: WP_054290852.1

4. Phosphoribosyl-ATP pyrophosphatase (PRATPP), EC 3.6.1.31
   H2O + 1-(5-Phosphoribosyl)-ATP -> H+ + Diphosphate + 1-(5-Phosphoribosyl)-AMP  (cytosol)
   Genes: WP_054290851.1

5. Phosphoribosyl-AMP cyclohydrolase (PRAMPC), EC 3.5.4.19
   H2O + 1-(5-Phosphoribosyl)-AMP -> 1-(5-Phosphoribosyl)-5-[(5-phosphoribosylamino)methylideneamino]imidazole-4-carboxamide  (cytosol)
   Genes: WP_054294687.1

6. 1-(5-phosphoribosyl)-5-[(5-phosphoribosylamino)methylideneamino)imidazole-4-carboxamide isomerase (PRMICI), EC 5.3.1.16
   1-(5-Phosphoribosyl)-5-[(5-phosphoribosylamino)methylideneamino]imidazole-4-carboxamide <-> 5-[(5-phospho-1-deoxyribulos-1-ylamino)methylideneamino]-1-(5-phosphoribosyl)imidazole-4-carboxamide  (cytosol)
   Genes: WP_054294694.1

7. Imidazole-glycerol-3-phosphate synthase (IG3PS), EC 4.1.3.-
   L-Glutamine + 5-[(5-phospho-1-deoxyribulos-1-ylamino)methylideneamino]-1-(5-phosphoribosyl)imidazole-4-carboxamide -> 5-Amino-1-(5-Phospho-D-ribosyl)imidazole-4-carboxamide + D-erythro-1-(Imidazol-4-yl)glycerol 3-phosphate + L-Glutamate + H+  (cytosol)
   Genes: WP_054294689.1

8. Imidazoleglycerol-phosphate dehydratase (IGPDH), EC 4.2.1.19
   D-erythro-1-(Imidazol-4-yl)glycerol 3-phosphate -> H2O + 3-(Imidazol-4-yl)-2-oxopropyl phosphate  (cytosol)
   Genes: WP_054294698.1

9. Histidinol-phosphate transaminase (HSTPT), EC 2.6.1.9
   L-Glutamate + 3-(Imidazol-4-yl)-2-oxopropyl phosphate -> 2-Oxoglutarate + L-Histidinol phosphate  (cytosol)
   Genes: WP_054287691.1 or WP_054288739.1 or WP_054294699.1

10. Histidinol-phosphatase (HISTP), EC 3.1.3.15
   H2O + L-Histidinol phosphate -> L-Histidinol + Phosphate  (cytosol)
   Genes: WP_054290651.1

11. Histidinol dehydrogenase (HISTD), EC 1.1.1.23
   H2O + L-Histidinol + 2 Nicotinamide adenine dinucleotide -> 3 H+ + L-Histidine + 2 Nicotinamide adenine dinucleotide - reduced  (cytosol)
   Genes: WP_054294700.1

12. Histidase r (HISDr), EC 4.3.1.3
   L-Histidine -> Ammonium + Urocanate  (cytosol)
   Genes: WP_054294387.1 or WP_054295436.1

13. Urocanase (URCN), EC 4.2.1.49
   H2O + Urocanate -> 4-Imidazolone-5-propanoate  (cytosol)
   Genes: WP_054295435.1

14. Imidazolonepropionase (IZPN), EC 3.5.2.7
   H2O + 4-Imidazolone-5-propanoate -> H+ + N-Formimidoyl-L-glutamate  (cytosol)
   Genes: WP_054297451.1

15. FORGLUIH, EC 3.5.3.13
   2 H+ + H2O + N-Formimidoyl-L-glutamate -> Ammonia + N-Formyl-L-glutamate  (cytosol)
   Genes: WP_054295433.1

16. N-Formyl-L-glutamate amidohydrolase (NFORGLUAH), EC 3.5.1.68
   H2O + N-Formyl-L-glutamate -> Formate + L-Glutamate + 2 H+  (cytosol)